# Starch and sucrose metabolism - Chryseobacterium gambrini
KEGG pathway cgam00500
Organism: Chryseobacterium gambrini (Prokaryotes > Bacteria > Bacteroidota > Chryseobacterium)
The steps and any description are KEGG's general ones. This genome's genes are matched to them by orthology.
Only part of this genome's gene assignments is listed here.
Class: Metabolism > Carbohydrate metabolism

Glycogen degradation, glycogen => glucose-6P (module M00855, partly present)
(1) Starch => D-Glucose 1-phosphate. Starch + Orthophosphate <=> Amylose + D-Glucose 1-phosphate (R02111, EC 2.4.1.1). Catalysed by glycogen phosphorylase: glgP (PFY09_17775); 4-alpha-glucanotransferase: PFY09_15555.
(2) D-Glucose 1-phosphate <=> D-Glucose 6-phosphate (R08639, EC 5.4.2.2). Catalysed by phosphoglucomutase: PFY09_02910.

Further reactions
- Amylose <=> Starch (R02110, EC 2.4.1.18). Catalysed by 1,4-alpha-glucan branching enzyme: glgB (PFY09_03380).
- D-Glucose => D-Glucose 6-phosphate. ATP + D-Glucose <=> ADP + D-Glucose 6-phosphate (R00299, EC 2.7.1.2). Catalysed by glucokinase: PFY09_06430; glucokinase: PFY09_13505.
- D-Glucose 6-phosphate <=> D-Fructose 6-phosphate (R00771, EC 5.3.1.9). Catalysed by glucose-6-phosphate isomerase: pgi (PFY09_11770).
- Cellobiose => D-Glucose. Cellobiose + H2O <=> 2 D-Glucose (R00306, EC 3.2.1.21). Catalysed by beta-glucosidase: bglX (PFY09_01620), PFY09_05260.
- Cellulose => Cellodextrin. Cellulose + H2O <=> Cellulose + Cellodextrin (R11307, EC 3.2.1.4). Catalysed by endoglucanase: PFY09_04630.
- Cellodextrin => Cellobiose + D-Glucose. Cellodextrin + (n-2) H2O <=> (n-2) D-Glucose + Cellobiose (R02887, EC 3.2.1.21). Catalysed by beta-glucosidase: bglX, PFY09_05260.
- Cellodextrin <=> Cellobiose (R11308, EC 3.2.1.4). Catalysed by endoglucanase: PFY09_04630.
- Starch <=> Dextrin + Maltose (R02112, EC 3.2.1.1). Catalysed by alpha-amylase: PFY09_06900.
- Maltose => D-Glucose + Amylose. Amylose + n D-Glucose <=> n Maltose (R05196, EC 2.4.1.25). Catalysed by 4-alpha-glucanotransferase: PFY09_15555.
- Maltodextrin => Maltose. Maltodextrin + H2O <=> Maltose (R11262, EC 3.2.1.1). Catalysed by alpha-amylase: PFY09_06900.
- beta-D-Glucoside => D-Glucose. beta-D-Glucoside + H2O <=> D-Glucose + ROH (R03527, EC 3.2.1.21). Catalysed by beta-glucosidase: bglX, PFY09_05260.

Modules complete in this genome
- Glycogen biosynthesis, glucose-1P => glycogen/starch (M00854)
